Organism: Cohnella terricola. Proteins placed by automatic annotation (unreviewed entries).

Sub-pathway: UMP from uracil
Step 1 of 1: uracil phosphoribosyltransferase (EC 2.4.2.9). Genes: upp (FPZ45_19425, A0A559JB84)
  UMP + diphosphate = 5-phospho-alpha-D-ribose 1-diphosphate + uracil [RHEA:13017]

Sub-pathway: UMP from uridine
Step 1 of 1: uridine/cytidine kinase (EC 2.7.1.48). Genes: udk (FPZ45_09940, A0A559JNJ1)
  uridine + ATP = UMP + ADP + H(+) [RHEA:16825]
  cytidine + ATP = CMP + ADP + H(+) [RHEA:24674]

Pathway: UMP biosynthesis via salvage pathway (pyrimidine metabolism) in Cohnella terricola.
